Peptidoglycan biosynthesis in Marinibacterium profundimaris

Class: Cell wall biogenesis. Proteins placed by automatic annotation (unreviewed entries).

Member: D-alanine--D-alanine ligase (EC 6.3.2.4). Genes: ddl (ATO3_04910, A0A225NSZ7)
  2 D-alanine + ATP = D-alanyl-D-alanine + ADP + phosphate + H(+) [RHEA:11224]
Member: UDP-N-acetylmuramate dehydrogenase (EC 1.3.1.98). Genes: murB (ATO3_04915, A0A225NT12)
  UDP-N-acetyl-alpha-D-muramate + NADP(+) = UDP-N-acetyl-3-O-(1-carboxyvinyl)-alpha-D-glucosamine + NADPH + H(+) [RHEA:12248]
Member: glutamate racemase (EC 5.1.1.3). Genes: murI (ATO3_08670, A0A225NKL8)
  L-glutamate = D-glutamate [RHEA:12813]
Member: UDP-N-acetylmuramoyl-L-alanine--D-glutamate ligase (EC 6.3.2.9). Genes: murD (ATO3_04955, A0A225NUZ6)
  UDP-N-acetyl-alpha-D-muramoyl-L-alanine + D-glutamate + ATP = UDP-N-acetyl-alpha-D-muramoyl-L-alanyl-D-glutamate + ADP + phosphate + H(+) [RHEA:16429]
Member: UDP-N-acetylglucosamine 1-carboxyvinyltransferase (EC 2.5.1.7). Genes: murA (ATO3_20135, A0A225NHT6)
  phosphoenolpyruvate + UDP-N-acetyl-alpha-D-glucosamine = UDP-N-acetyl-3-O-(1-carboxyvinyl)-alpha-D-glucosamine + phosphate [RHEA:18681]
Member: UDP-N-acetylmuramate--L-alanine ligase (EC 6.3.2.8). Genes: murC (ATO3_04935, A0A225NXF5)
  UDP-N-acetyl-alpha-D-muramate + L-alanine + ATP = UDP-N-acetyl-alpha-D-muramoyl-L-alanine + ADP + phosphate + H(+) [RHEA:23372]
Member: UDP-N-acetylmuramoyl-L-alanyl-D-glutamate--2,6-diaminopimelate ligase (EC 6.3.2.13). Genes: murE (ATO3_04975, A0A225NT20)
  UDP-N-acetyl-alpha-D-muramoyl-L-alanyl-D-glutamate + meso-2,6-diaminopimelate + ATP = UDP-N-acetyl-alpha-D-muramoyl-L-alanyl-gamma-D-glutamyl-meso-2,6-diaminopimelate + ADP + phosphate + H(+) [RHEA:23676]
Member: peptidoglycan glycosyltransferase (EC 2.4.99.28). Genes: mrdB (ATO3_11325, A0A225NHF8), ATO3_07360 (A0A225NNM6), ATO3_06950 (A0A225NP93), ATO3_09925 (A0A225NTE2), mtgA (ATO3_05670, A0A225NWQ5)
  [GlcNAc-(1->4)-Mur2Ac(oyl-L-Ala-gamma-D-Glu-L-Lys-D-Ala-D-Ala)](n)-di-trans,octa-cis-undecaprenyl diphosphate + beta-D-GlcNAc-(1->4)-Mur2Ac(oyl-L-Ala-gamma-D-Glu-L-Lys-D-Ala-D-Ala)-di-trans,octa-cis-undecaprenyl diphosphate = [GlcNAc-(1->4)-Mur2Ac(oyl-L-Ala-gamma-D-Glu-L-Lys-D-Ala-D-Ala)](n+1)-di-trans,octa-cis-undecaprenyl diphosphate + di-trans,octa-cis-undecaprenyl diphosphate + H(+) [RHEA:23708]
Member: UDP-N-acetylmuramoyl-tripeptide--D-alanyl-D-alanine ligase (EC 6.3.2.10). Genes: murF (ATO3_04970, A0A225NT08)
  D-alanyl-D-alanine + UDP-N-acetyl-alpha-D-muramoyl-L-alanyl-gamma-D-glutamyl-meso-2,6-diaminopimelate + ATP = UDP-N-acetyl-alpha-D-muramoyl-L-alanyl-gamma-D-glutamyl-meso-2,6-diaminopimeloyl-D-alanyl-D-alanine + ADP + phosphate + H(+) [RHEA:28374]
Member: phospho-N-acetylmuramoyl-pentapeptide-transferase (EC 2.7.8.13). Genes: mraY (ATO3_04965, A0A225NSU2)
  UDP-N-acetyl-alpha-D-muramoyl-L-alanyl-gamma-D-glutamyl-meso-2,6-diaminopimeloyl-D-alanyl-D-alanine + di-trans,octa-cis-undecaprenyl phosphate = di-trans,octa-cis-undecaprenyl diphospho-N-acetyl-alpha-D-muramoyl-L-alanyl-D-glutamyl-meso-2,6-diaminopimeloyl-D-alanyl-D-alanine + UMP [RHEA:28386]
Member: undecaprenyldiphospho-muramoylpentapeptide beta-N-acetylglucosaminyltransferase (EC 2.4.1.227). Genes: murG (ATO3_04940, A0A225NT47)
  di-trans,octa-cis-undecaprenyl diphospho-N-acetyl-alpha-D-muramoyl-L-alanyl-D-glutamyl-meso-2,6-diaminopimeloyl-D-alanyl-D-alanine + UDP-N-acetyl-alpha-D-glucosamine = di-trans,octa-cis-undecaprenyl diphospho-[N-acetyl-alpha-D-glucosaminyl-(1->4)]-N-acetyl-alpha-D-muramoyl-L-alanyl-D-glutamyl-meso-2,6-diaminopimeloyl-D-alanyl-D-alanine + UDP + H(+) [RHEA:31227]
Other members. Genes: ATO3_26075 (A0A225NB02), ATO3_26145 (A0A225NB56), ATO3_26130 (A0A225NCT7), ATO3_22770 (A0A225ND86), ATO3_22760 (A0A225NG93), ATO3_11205 (A0A225NHP5), murJ (ATO3_11460, A0A225NI76), ATO3_13200 (A0A225NJ27), ATO3_06080 (A0A225NML6), ATO3_06070 (A0A225NMY9), ATO3_06490 (A0A225NNG1), ATO3_09775 (A0A225NQV9), ATO3_08795 (A0A225NSW9)
